Pathway: Peroxisome - Entomomonas moraniae
KEGG pathway emo04146
Organism: Entomomonas moraniae (Prokaryotes > Bacteria > other Gammaproteobacteria > Entomomonas)
Derived from the reference map by orthology, which does not show that the pathway is active here.
Class: Cellular Processes > Transport and catabolism

## Genes
DM558_05430: long-chain fatty acid--CoA ligase [K01897; EC 6.2.1.3]
DM558_07365: NAD(+) diphosphatase [K03426; EC 3.6.1.22]
DM558_09185: NADP-dependent isocitrate dehydrogenase [K00031; EC 1.1.1.42]
DM558_05315: catalase [K03781; EC 1.11.1.6]
DM558_14030: superoxide dismutase [Fe] [K04564; EC 1.15.1.1]
